Terpenoid backbone biosynthesis - Panulirus ornatus (ornate spiny lobster)
KEGG pathway porn00900
Organism: Panulirus ornatus (ornate spiny lobster) (Eukaryotes > Animals > other Arthropods > Crustaceans)
The steps and any description are KEGG's general ones. This genome's genes are matched to them by orthology.
Only part of this genome's gene assignments is listed here.
Class: Metabolism > Metabolism of terpenoids and polyketides

Terpenoids, also known as isoprenoids, are a large class of natural products consisting of isoprene (C5) units. There are two biosynthetic pathways, the mevalonate pathway and the non-mevalonate pathway or the MEP/DOXP pathway, for the terpenoid building blocks: isopentenyl diphosphate (IPP) and dimethylallyl diphosphate (DMAPP). The action of prenyltransferases then generates higher-order building blocks: geranyl diphosphate (GPP), farsenyl diphosphate (FPP), and geranylgeranyl diphosphate (GGPP), which are the precursors of monoterpenoids (C10), sesquiterpenoids (C15), and diterpenoids (C20), respectively. Condensation of these building blocks gives rise to the precursors of sterols (C30) and carotenoids (C40). The MEP/DOXP pathway is absent in higher animals and fungi, but in green plants the MEP/DOXP and mevalonate pathways co-exist in separate cellular compartments. The MEP/DOXP pathway, operating in the plastids, is responsible for the formation of essential oil monoterpenes and linalyl acetate, some sesquiterpenes, diterpenes, and carotenoids and phytol. The mevalonate pathway, operating in the cytosol, gives rise to triterpenes, sterols, and most sesquiterpenes.

## C10-C20 isoprenoid biosynthesis, non-plant eukaryotes (module M00367, complete in this genome)
1) Dimethylallyl diphosphate + Isopentenyl diphosphate => Geranyl diphosphate. Dimethylallyl diphosphate + Isopentenyl diphosphate <=> Diphosphate + Geranyl diphosphate (R01658, EC 2.5.1.1). Catalysed by farnesyl diphosphate synthase: Fpps (139748109); geranylgeranyl diphosphate synthase, type III: qm (139759547).
2) Geranyl diphosphate + Isopentenyl diphosphate => trans,trans-Farnesyl diphosphate. Geranyl diphosphate + Isopentenyl diphosphate <=> Diphosphate + trans,trans-Farnesyl diphosphate (R02003, EC 2.5.1.10). Catalysed by farnesyl diphosphate synthase: Fpps; geranylgeranyl diphosphate synthase, type III: qm.
3) trans,trans-Farnesyl diphosphate + Isopentenyl diphosphate => Geranylgeranyl diphosphate. trans,trans-Farnesyl diphosphate + Isopentenyl diphosphate <=> Diphosphate + Geranylgeranyl diphosphate (R02061, EC 2.5.1.29). Catalysed by geranylgeranyl diphosphate synthase, type III: qm.

## C5 isoprenoid biosynthesis, mevalonate pathway (module M00095, partly present)
1) Acetyl-CoA <=> Acetoacetyl-CoA. 2 Acetyl-CoA <=> CoA + Acetoacetyl-CoA (R00238, EC 2.3.1.9). Catalysed by acetyl-CoA C-acetyltransferase: Acat2 (139757794), Acat1 (139759064).
2) Acetoacetyl-CoA + Acetyl-CoA => (S)-3-Hydroxy-3-methylglutaryl-CoA. (S)-3-Hydroxy-3-methylglutaryl-CoA + CoA <=> Acetyl-CoA + H2O + Acetoacetyl-CoA (R01978, EC 2.3.3.10). Catalysed by hydroxymethylglutaryl-CoA synthase: Hmgs (139760098).
3) (S)-3-Hydroxy-3-methylglutaryl-CoA => (R)-Mevalonate. (R)-Mevalonate + CoA + 2 NADP+ <=> (S)-3-Hydroxy-3-methylglutaryl-CoA + 2 NADPH + 2 H+ (R02082, EC 1.1.1.34). Catalysed by hydroxymethylglutaryl-CoA reductase (NADPH): Hmgcr (139761394).
4) (R)-Mevalonate => (R)-5-Phosphomevalonate. Reaction R02245.
5) (R)-5-Phosphomevalonate => (R)-5-Diphosphomevalonate. ATP + (R)-5-Phosphomevalonate <=> ADP + (R)-5-Diphosphomevalonate (R03245, EC 2.7.4.2). Catalysed by phosphomevalonate kinase: Pmvk (139753392).
6) (R)-5-Diphosphomevalonate => Isopentenyl diphosphate. ATP + (R)-5-Diphosphomevalonate <=> ADP + Orthophosphate + Isopentenyl diphosphate + CO2 (R01121, EC 4.1.1.33). Catalysed by diphosphomevalonate decarboxylase: Mvd (139758803).
7) Isopentenyl diphosphate <=> Dimethylallyl diphosphate (R01123, EC 5.3.3.2). Catalysed by isopentenyl-diphosphate Delta-isomerase: Idi (139761826).

## Further reactions
  Isopentenyl phosphate => Isopentenyl diphosphate. ATP + Isopentenyl phosphate <=> ADP + Isopentenyl diphosphate (R10093, EC 2.7.4.26). Catalysed by isopentenyl phosphate kinase: 139759045.
  trans,trans-Farnesyl diphosphate => ditrans,polycis-Polyprenyl diphosphate. trans,trans-Farnesyl diphosphate + n Isopentenyl diphosphate <=> ditrans,polycis-Polyprenyl diphosphate + n Diphosphate (R05556, EC 2.5.1.87). Catalysed by ditrans,polycis-polyprenyl diphosphate synthase: Dhdds (139763138); dehydrodolichyl diphosphate syntase complex subunit NUS1: Tango14 (139765603).
  trans,trans-Farnesyl diphosphate => all-trans-Decaprenyl diphosphate. trans,trans-Farnesyl diphosphate + 7 Isopentenyl diphosphate <=> all-trans-Decaprenyl diphosphate + 7 Diphosphate (R09249, EC 2.5.1.91). Catalysed by decaprenyl-diphosphate synthase subunit 1: qless (139755887); decaprenyl-diphosphate synthase subunit 2: Pdss2 (139751394).
  trans,trans-Farnesyl diphosphate => S-Farnesyl protein. trans,trans-Farnesyl diphosphate + Protein-cysteine <=> S-Farnesyl protein + Diphosphate (R09844, EC 2.5.1.58). Catalysed by protein farnesyltransferase subunit beta: Fntb (139749736).
  S-Farnesyl protein => Protein C-terminal S-farnesyl-L-cysteine. S-Farnesyl protein + H2O <=> Protein C-terminal S-farnesyl-L-cysteine + Peptide (R09845, EC 3.4.24.84). Catalysed by STE24 endopeptidase: 139765177; intramembrane prenyl-peptidase: Sras (139760311).
  Protein C-terminal S-farnesyl-L-cysteine => Protein C-terminal S-farnesyl-L-cysteine methyl ester. S-Adenosyl-L-methionine + Protein C-terminal S-farnesyl-L-cysteine <=> S-Adenosyl-L-homocysteine + Protein C-terminal S-farnesyl-L-cysteine methyl ester (R04496, EC 2.1.1.100). Catalysed by protein-S-isoprenylcysteine O-methyltransferase: Icmt (139750218).

## Modules complete in this genome
  C10-C20 isoprenoid biosynthesis, non-plant eukaryotes (M00367)
